5-methoxycarbonylmethyl-2-thiouridine-tRNA biosynthesis in Fusarium tricinctum

Class: tRNA modification. Proteins placed by automatic annotation (unreviewed entries).

Member: molybdopterin synthase sulfurtransferase (EC 2.8.1.11); molybdopterin-synthase adenylyltransferase (EC 2.7.7.80). Genes: uba4 (BKA59DRAFT_442315, A0A8K0RP19)
  [molybdopterin-synthase sulfur-carrier protein]-C-terminal Gly-Gly-AMP + S-sulfanyl-L-cysteinyl-[cysteine desulfurase] + AH2 = [molybdopterin-synthase sulfur-carrier protein]-C-terminal-Gly-aminoethanethioate + L-cysteinyl-[cysteine desulfurase] + A + AMP + 2 H(+) [RHEA:48612]
  [molybdopterin-synthase sulfur-carrier protein]-C-terminal Gly-Gly + ATP + H(+) = [molybdopterin-synthase sulfur-carrier protein]-C-terminal Gly-Gly-AMP + diphosphate [RHEA:43616]
Member: tRNA carboxymethyluridine synthase (EC 2.3.1.311). Genes: BKA59DRAFT_480375 (A0A8K0RXB2)
  uridine(34) in tRNA + acetyl-CoA + S-adenosyl-L-methionine + H2O = 5-(carboxymethyl)uridine(34) in tRNA + 5'-deoxyadenosine + L-methionine + CoA + 2 H(+) [RHEA:61020]
Other members. Genes: NCS6 (BKA59DRAFT_485628, A0A8K0RRS8), BKA59DRAFT_546067 (A0A8K0RSF9), BKA59DRAFT_477142 (A0A8K0RY03), URM1 (BKA59DRAFT_139155, A0A8K0S4N0), NCS2 (BKA59DRAFT_411605, A0A8K0S8X1), BKA59DRAFT_516553 (A0A8K0W7Q2), BKA59DRAFT_494249 (A0A8K0W9D7), BKA59DRAFT_394075 (A0A8K0WEP2)
